Organism: Shigella boydii CDC 3083-94. Proteins placed by automatic annotation (unreviewed entries).

Sub-pathway: L-homoserine from L-aspartate
Step 1 of 3: aspartate kinase (EC 2.7.2.4). Genes: lysC (SbBS512_E4529, B2TX49)
  L-aspartate + ATP = 4-phospho-L-aspartate + ADP [RHEA:23776]
Step 1 of 3: aspartate kinase (EC 2.7.2.4); homoserine dehydrogenase (EC 1.1.1.3). Genes: metL (SbBS512_E4426, B2TWD7), thrA (SbBS512_E0002, B2U218)
  L-aspartate + ATP = 4-phospho-L-aspartate + ADP [RHEA:23776]
  L-homoserine + NAD(+) = L-aspartate 4-semialdehyde + NADH + H(+) [RHEA:15757]
  L-homoserine + NADP(+) = L-aspartate 4-semialdehyde + NADPH + H(+) [RHEA:15761]
Step 2 of 3: aspartate-semialdehyde dehydrogenase (EC 1.2.1.11). Genes: asd (SbBS512_E3891, B2U4F9)
  L-aspartate 4-semialdehyde + phosphate + NADP(+) = 4-phospho-L-aspartate + NADPH + H(+) [RHEA:24284]

Pathway: L-methionine biosynthesis via de novo pathway (amino-acid biosynthesis) in Shigella boydii CDC 3083-94.
